Pathway: Teichoic acid biosynthesis - Demequina capsici
KEGG pathway dcp00552
Organism: Demequina capsici (Prokaryotes > Bacteria > Actinomycetota > Demequina)
Projected from a reference pathway through KEGG orthologs, so not all of it need apply to this organism.
Class: Metabolism > Glycan biosynthesis and metabolism

## Reactions
* di-trans,poly-cis-Undecaprenyl diphosphate => di-trans,poly-cis-Undecaprenyl phosphate. di-trans,poly-cis-Undecaprenyl diphosphate + H2O <=> di-trans,poly-cis-Undecaprenyl phosphate + Orthophosphate (R05627, EC 3.6.1.27). Catalysed by undecaprenyl-diphosphatase: RN607_07660.
* UDP-N-acetyl-D-glucosamine + di-trans,poly-cis-Undecaprenyl phosphate => N-Acetyl-alpha-D-glucosaminyl-diphospho-ditrans,octacis-undecaprenol. UDP-N-acetyl-D-glucosamine + di-trans,poly-cis-Undecaprenyl phosphate <=> N-Acetyl-alpha-D-glucosaminyl-diphospho-ditrans,octacis-undecaprenol + UMP (R12859, EC 2.7.8.33). Catalysed by UDP-GlcNAc:undecaprenyl-phosphate/decaprenyl-phosphate GlcNAc-1-phosphate transferase: RN607_10580.
